A KEGG organism pathway
Organism: Staphylococcus kloosii (Prokaryotes > Bacteria > Bacilli > Staphylococcus)
Genes are placed on KEGG's reference pathway by orthology. The organism may not use every step.

## Reactions
* L-Asparagine => L-Aspartate. L-Asparagine + H2O <=> L-Aspartate + Ammonia (R00485, EC 3.5.1.1). Catalysed by L-asparaginase: C7J89_08440.
* 3-Cyano-L-alanine => gamma-Glutamyl-beta-cyanoalanine. 3-Cyano-L-alanine + L-Glutamate <=> gamma-Glutamyl-beta-cyanoalanine + H2O (R03970, EC 2.3.2.2). Catalysed by gamma-glutamyltranspeptidase / glutathione hydrolase: C7J89_00760, ggt (C7J89_01840).
* 3-Aminopropiononitrile => gamma-Glutamyl-beta-aminopropiononitrile. 3-Aminopropiononitrile + L-Glutamate <=> gamma-Glutamyl-beta-aminopropiononitrile + H2O (R03971, EC 2.3.2.2). Catalysed by gamma-glutamyltranspeptidase / glutathione hydrolase: C7J89_00760, ggt.
* Glycine <=> L-Serine. 5,10-Methylenetetrahydrofolate + Glycine + H2O <=> Tetrahydrofolate + L-Serine (R00945, EC 2.1.2.1). Catalysed by glycine hydroxymethyltransferase: C7J89_05410.

Name of this pathway: Cyanoamino acid metabolism - Staphylococcus kloosii
KEGG pathway skl00460
Class: Metabolism > Metabolism of other amino acids
